One subsystem of EMBL GEMs Thioclava dalianensis DLFJ1 1, a genome-scale metabolic model of Thioclava dalianensis DLFJ1 1: 5 reactions and 7 genes.
The model file names no subsystems; reactions are grouped by the subsystem or pathway that their identifiers have in BiGG, VMH, KEGG or MetaCyc, so a group may be only a fragment of its pathway.

reaction | equation | compartment | EC | gene rule | PMID
Malate synthase | Acetyl-CoA + Glyoxylate + H2O -> Coenzyme A + H+ + L-Malate | cytosol | 2.3.3.9 | WP_038061199.1 | -
Malic enzyme (NADP) | L-Malate + Nicotinamide adenine dinucleotide phosphate -> CO2 + Nicotinamide adenine dinucleotide phosphate - reduced + Pyruvate | cytosol | 1.1.1.40 | WP_038064827.1 or WP_038068441.1 | -
Inorganic diphosphatase | H2O + Diphosphate -> H+ + 2 Phosphate | cytosol | 3.6.1.1 | WP_038062363.1 or WP_038067042.1 or WP_051693323.1 | -
Inorganic triphosphatase | H2O + Inorganic triphosphate -> H+ + Phosphate + Diphosphate | cytosol | 3.6.1.25 | WP_038067042.1 or WP_051693323.1 | -
Phosphoenolpyruvate carboxykinase | ATP + Oxaloacetate -> ADP + CO2 + Phosphoenolpyruvate | cytosol | 4.1.1.49 | WP_038067190.1 | -

Subsystem: Anaplerotic Reactions